Purine metabolism - Cellulophaga lytica HI1
KEGG pathway clh00230
Organism: Cellulophaga lytica HI1 (Prokaryotes > Bacteria > Bacteroidota > Cellulophaga)
Genes are placed on KEGG's reference pathway by orthology. The organism may not use every step.
Class: Metabolism > Nucleotide metabolism

De novo purine biosynthesis, PRPP + glutamine => IMP (module M00048, complete in this genome)
1) 5-Phospho-alpha-D-ribose 1-diphosphate + L-Glutamine => 5-Phosphoribosylamine. 5-Phosphoribosylamine + Diphosphate + L-Glutamate <=> L-Glutamine + 5-Phospho-alpha-D-ribose 1-diphosphate + H2O (R01072, EC 2.4.2.14). Catalysed by amidophosphoribosyltransferase: IX49_06130.
2) 5-Phosphoribosylamine => 5'-Phosphoribosylglycinamide. ATP + 5-Phosphoribosylamine + Glycine <=> ADP + Orthophosphate + 5'-Phosphoribosylglycinamide (R04144, EC 6.3.4.13). Catalysed by phosphoribosylamine---glycine ligase: IX49_06715.
3) 5'-Phosphoribosylglycinamide => 5'-Phosphoribosyl-N-formylglycinamide. 10-Formyltetrahydrofolate + 5'-Phosphoribosylglycinamide <=> Tetrahydrofolate + 5'-Phosphoribosyl-N-formylglycinamide (R04325, EC 2.1.2.2). Catalysed by phosphoribosylglycinamide formyltransferase 1: IX49_06145.
4) 5'-Phosphoribosyl-N-formylglycinamide => 2-(Formamido)-N1-(5'-phosphoribosyl)acetamidine. ATP + 5'-Phosphoribosyl-N-formylglycinamide + L-Glutamine + H2O <=> ADP + Orthophosphate + 2-(Formamido)-N1-(5'-phosphoribosyl)acetamidine + L-Glutamate (R04463, EC 6.3.5.3). Catalysed by phosphoribosylformylglycinamidine synthase: IX49_12820.
5) 2-(Formamido)-N1-(5'-phosphoribosyl)acetamidine => Aminoimidazole ribotide. ATP + 2-(Formamido)-N1-(5'-phosphoribosyl)acetamidine <=> ADP + Orthophosphate + Aminoimidazole ribotide (R04208, EC 6.3.3.1). Catalysed by phosphoribosylformylglycinamidine cyclo-ligase: IX49_01660.
6) Aminoimidazole ribotide => 5-Carboxyamino-1-(5-phospho-D-ribosyl)imidazole. ATP + Aminoimidazole ribotide + HCO3- <=> ADP + Orthophosphate + 5-Carboxyamino-1-(5-phospho-D-ribosyl)imidazole (R07404, EC 6.3.4.18). Catalysed by 5-(carboxyamino)imidazole ribonucleotide synthase: IX49_10495.
7) 5-Carboxyamino-1-(5-phospho-D-ribosyl)imidazole <=> 1-(5-Phospho-D-ribosyl)-5-amino-4-imidazolecarboxylate (R07405, EC 5.4.99.18). Catalysed by 5-(carboxyamino)imidazole ribonucleotide mutase: IX49_10490.
8) 1-(5-Phospho-D-ribosyl)-5-amino-4-imidazolecarboxylate <=> 1-(5'-Phosphoribosyl)-5-amino-4-(N-succinocarboxamide)-imidazole. ATP + 1-(5-Phospho-D-ribosyl)-5-amino-4-imidazolecarboxylate + L-Aspartate <=> ADP + Orthophosphate + 1-(5'-Phosphoribosyl)-5-amino-4-(N-succinocarboxamide)-imidazole (R04591, EC 6.3.2.6). Catalysed by phosphoribosylaminoimidazole-succinocarboxamide synthase: IX49_16150.
9) 1-(5'-Phosphoribosyl)-5-amino-4-(N-succinocarboxamide)-imidazole <=> 1-(5'-Phosphoribosyl)-5-amino-4-imidazolecarboxamide. 1-(5'-Phosphoribosyl)-5-amino-4-(N-succinocarboxamide)-imidazole <=> Fumarate + 1-(5'-Phosphoribosyl)-5-amino-4-imidazolecarboxamide (R04559, EC 4.3.2.2). Catalysed by adenylosuccinate lyase: IX49_00390.
10) 1-(5'-Phosphoribosyl)-5-amino-4-imidazolecarboxamide => 1-(5'-Phosphoribosyl)-5-formamido-4-imidazolecarboxamide. 10-Formyltetrahydrofolate + 1-(5'-Phosphoribosyl)-5-amino-4-imidazolecarboxamide <=> Tetrahydrofolate + 1-(5'-Phosphoribosyl)-5-formamido-4-imidazolecarboxamide (R04560, EC 2.1.2.3). Catalysed by phosphoribosylaminoimidazolecarboxamide formyltransferase / IMP cyclohydrolase: IX49_03675.
11) 1-(5'-Phosphoribosyl)-5-formamido-4-imidazolecarboxamide <=> IMP. IMP + H2O <=> 1-(5'-Phosphoribosyl)-5-formamido-4-imidazolecarboxamide (R01127, EC 3.5.4.10). Catalysed by phosphoribosylaminoimidazolecarboxamide formyltransferase / IMP cyclohydrolase: IX49_03675.

Guanine ribonucleotide biosynthesis, IMP => GDP,GTP (module M00050, complete in this genome)
1) IMP => Xanthosine 5'-phosphate. IMP + NAD+ + H2O <=> Xanthosine 5'-phosphate + NADH + H+ (R01130, EC 1.1.1.205). Catalysed by IMP dehydrogenase: IX49_00230.
2) Xanthosine 5'-phosphate => GMP. ATP + Xanthosine 5'-phosphate + Ammonia <=> AMP + Diphosphate + GMP (R01230, EC 6.3.5.2). Catalysed by GMP synthase (glutamine-hydrolysing): guaA (IX49_00795). Alternatively: ATP + Xanthosine 5'-phosphate + L-Glutamine + H2O <=> AMP + Diphosphate + GMP + L-Glutamate (R01231, EC 6.3.5.2). Catalysed by GMP synthase (glutamine-hydrolysing): guaA.
3) GMP <=> GDP. ATP + GMP <=> ADP + GDP (R00332, EC 2.7.4.8). Catalysed by guanylate kinase: IX49_08130.
4) GDP <=> GTP. ATP + GDP <=> ADP + GTP (R00330, EC 2.7.4.6). Catalysed by nucleoside-diphosphate kinase: IX49_00990.

Adenine ribonucleotide biosynthesis, IMP => ADP,ATP (module M00049, complete in this genome)
1) IMP => N6-(1,2-Dicarboxyethyl)-AMP. GTP + IMP + L-Aspartate <=> GDP + Orthophosphate + N6-(1,2-Dicarboxyethyl)-AMP (R01135, EC 6.3.4.4). Catalysed by adenylosuccinate synthase: IX49_01065.
2) N6-(1,2-Dicarboxyethyl)-AMP => AMP. N6-(1,2-Dicarboxyethyl)-AMP <=> Fumarate + AMP (R01083, EC 4.3.2.2). Catalysed by adenylosuccinate lyase: IX49_00390.
3) AMP <=> ADP. ATP + AMP <=> 2 ADP (R00127, EC 2.7.4.3). Catalysed by adenylate kinase: IX49_10505.
4) ADP <=> ATP. ATP + NDP <=> ADP + Nucleoside triphosphate (R00331, EC 2.7.4.6). Catalysed by nucleoside-diphosphate kinase: IX49_00990.

Deoxyribonucleotide biosynthesis, ADP/GDP/CDP/UDP => dATP/dGTP/dCTP/dUTP (module M00053, complete in this genome)
1) ADP => dADP. dADP + Thioredoxin disulfide + H2O <=> Thioredoxin + ADP (R02017, EC 1.17.4.1). Catalysed by ribonucleoside-diphosphate reductase alpha chain: IX49_08185; ribonucleoside-diphosphate reductase beta chain: IX49_08190.
2) dADP <=> dATP. ATP + dADP <=> ADP + dATP (R01137, EC 2.7.4.6). Catalysed by nucleoside-diphosphate kinase: IX49_00990.
3) New starting compound: GDP => dGDP. dGDP + Thioredoxin disulfide + H2O <=> GDP + Thioredoxin (R02019, EC 1.17.4.1). Catalysed by ribonucleoside-diphosphate reductase alpha chain: IX49_08185; ribonucleoside-diphosphate reductase beta chain: IX49_08190.
4) dGDP <=> dGTP. ATP + dGDP <=> ADP + dGTP (R01857, EC 2.7.4.6). Catalysed by nucleoside-diphosphate kinase: IX49_00990.
5) New starting compound: CDP => dCDP. dCDP + Thioredoxin disulfide + H2O <=> Thioredoxin + CDP (R02024, EC 1.17.4.1). Catalysed by ribonucleoside-diphosphate reductase alpha chain: IX49_08185; ribonucleoside-diphosphate reductase beta chain: IX49_08190.
6) dCDP => dCTP. ATP + dCDP <=> ADP + dCTP (R02326, EC 2.7.4.6). Catalysed by nucleoside-diphosphate kinase: IX49_00990.
7) New starting compound: UDP => dUDP. dUDP + Thioredoxin disulfide + H2O <=> Thioredoxin + UDP (R02018, EC 1.17.4.1). Catalysed by ribonucleoside-diphosphate reductase alpha chain: IX49_08185; ribonucleoside-diphosphate reductase beta chain: IX49_08190.
8) dUDP => dUTP. ATP + dUDP <=> ADP + dUTP (R02331, EC 2.7.4.6). Catalysed by nucleoside-diphosphate kinase: IX49_00990.

Guanine ribonucleotide degradation, GMP => Urate (module M00959, partly present)
1) GMP => Guanosine. GMP + H2O <=> Guanosine + Orthophosphate (R01227, EC 3.1.3.5). Catalysed by 5'/3'-nucleotidase: IX49_03720.
2) Guanosine <=> Guanine. Guanosine + Orthophosphate <=> Guanine + alpha-D-Ribose 1-phosphate (R02147, EC 2.4.2.1). Catalysed by purine-nucleoside phosphorylase: IX49_03840.
3) Guanine => Xanthine. Guanine + H2O <=> Xanthine + Ammonia (R01676, EC 3.5.4.3). Catalysed by guanine deaminase: IX49_14595.
4) Xanthine => Urate. Reaction R02103 or R02107. No gene is listed for this step.

Further reactions
IMP => Inosine. IMP + H2O <=> Inosine + Orthophosphate (R01126, EC 3.1.3.5). Catalysed by 5'/3'-nucleotidase: IX49_03720.
AMP => Adenosine. AMP + H2O <=> Adenosine + Orthophosphate (R00183, EC 3.1.3.5). Catalysed by 5'/3'-nucleotidase: IX49_03720.
Inosine <=> Hypoxanthine. Inosine + Orthophosphate <=> Hypoxanthine + alpha-D-Ribose 1-phosphate (R01863, EC 2.4.2.1). Catalysed by purine-nucleoside phosphorylase: IX49_03840.
D-Ribose 5-phosphate => 5-Phospho-alpha-D-ribose 1-diphosphate. ATP + D-Ribose 5-phosphate <=> AMP + 5-Phospho-alpha-D-ribose 1-diphosphate (R01049, EC 2.7.6.1). Catalysed by ribose-phosphate pyrophosphokinase: IX49_08735, IX49_08325.
1-(5'-Phosphoribosyl)-5-amino-4-imidazolecarboxamide <=> 5-Amino-4-imidazolecarboxyamide. 1-(5'-Phosphoribosyl)-5-amino-4-imidazolecarboxamide + Diphosphate <=> 5-Amino-4-imidazolecarboxyamide + 5-Phospho-alpha-D-ribose 1-diphosphate (R04378, EC 2.4.2.7). Catalysed by adenine phosphoribosyltransferase: IX49_11955.
Adenine <=> Deoxyadenosine. Deoxyadenosine + Orthophosphate <=> Adenine + 2-Deoxy-D-ribose 1-phosphate (R02557, EC 2.4.2.1). Catalysed by purine-nucleoside phosphorylase: IX49_03840.
Deoxyadenosine => dAMP. ATP + Deoxyadenosine <=> ADP + dAMP (R02089, EC 2.7.1.76). Catalysed by deoxyadenosine/deoxycytidine kinase: IX49_09710.
dAMP <=> dADP. ATP + dAMP <=> ADP + dADP (R01547, EC 2.7.4.3). Catalysed by adenylate kinase: IX49_10505.
dAMP <=> Deoxyadenosine. dAMP + H2O <=> Deoxyadenosine + Orthophosphate (R02088, EC 3.1.3.5). Catalysed by 5'/3'-nucleotidase: IX49_03720.
Deoxyinosine <=> Hypoxanthine. Deoxyinosine + Orthophosphate <=> Hypoxanthine + 2-Deoxy-D-ribose 1-phosphate (R02748, EC 2.4.2.1). Catalysed by purine-nucleoside phosphorylase: IX49_03840.
AMP <=> Adenine. AMP + Diphosphate <=> Adenine + 5-Phospho-alpha-D-ribose 1-diphosphate (R00190, EC 2.4.2.7). Catalysed by adenine phosphoribosyltransferase: IX49_11955.
Adenosine <=> Adenine. Adenosine + Orthophosphate <=> Adenine + alpha-D-Ribose 1-phosphate (R01561, EC 2.4.2.1). Catalysed by purine-nucleoside phosphorylase: IX49_03840.
Xanthosine 5'-phosphate => Xanthosine. Xanthosine 5'-phosphate + H2O <=> Xanthosine + Orthophosphate (R02719, EC 3.1.3.5). Catalysed by 5'/3'-nucleotidase: IX49_03720.
Xanthosine <=> Xanthine. Xanthosine + Orthophosphate <=> Xanthine + alpha-D-Ribose 1-phosphate (R02297, EC 2.4.2.1). Catalysed by purine-nucleoside phosphorylase: IX49_03840.
ATP => 3',5'-Cyclic AMP. ATP <=> 3',5'-Cyclic AMP + Diphosphate (R00089, EC 4.6.1.1). Catalysed by adenylate cyclase: IX49_05645.
dGTP => dGMP. dGTP + H2O <=> dGMP + Diphosphate (R01855, EC 3.6.1.-). Catalysed by XTP/dITP diphosphohydrolase: IX49_01310.
dGMP <=> Deoxyguanosine. dGMP + H2O <=> Deoxyguanosine + Orthophosphate (R01968, EC 3.1.3.5). Catalysed by 5'/3'-nucleotidase: IX49_03720.
dGMP <=> dGDP. ATP + dGMP <=> ADP + dGDP (R02090, EC 2.7.4.8). Catalysed by guanylate kinase: IX49_08130.
N6-Succino-2-amino-2'-deoxyadenylate => dZMP. N6-Succino-2-amino-2'-deoxyadenylate <=> dZMP + Fumarate (R12851, EC 4.3.2.2). Catalysed by adenylosuccinate lyase: IX49_00390.
dZMP => dZDP. dZMP + ATP <=> dZDP + ADP (R12852, EC 2.7.4.8). Catalysed by guanylate kinase: IX49_08130.
dZDP => dZTP. dZDP + ATP <=> dZTP + ADP (R12853, EC 2.7.4.6). Catalysed by nucleoside-diphosphate kinase: IX49_00990.
Deoxyguanosine <=> Guanine. Deoxyguanosine + Orthophosphate <=> Guanine + 2-Deoxy-D-ribose 1-phosphate (R01969, EC 2.4.2.1). Catalysed by purine-nucleoside phosphorylase: IX49_03840.
dGTP => Deoxyguanosine. dGTP + H2O <=> Deoxyguanosine + Triphosphate (R01856, EC 3.1.5.1). Catalysed by dGTPase: IX49_08090.
GTP => Guanosine 3'-diphosphate 5'-triphosphate. ATP + GTP <=> AMP + Guanosine 3'-diphosphate 5'-triphosphate (R00429, EC 2.7.6.5). Catalysed by GTP diphosphokinase / guanosine-3',5'-bis(diphosphate) 3'-diphosphatase: IX49_01055.
Guanosine 3'-diphosphate 5'-triphosphate <=> Guanosine 3',5'-bis(diphosphate). Guanosine 3'-diphosphate 5'-triphosphate + H2O <=> Guanosine 3',5'-bis(diphosphate) + Orthophosphate (R03409, EC 3.6.1.11, 3.6.1.40). Catalysed by exopolyphosphatase / guanosine-5'-triphosphate,3'-diphosphate pyrophosphatase: IX49_12900.
Guanosine 3',5'-bis(diphosphate) <=> GDP. Guanosine 3',5'-bis(diphosphate) + H2O <=> GDP + Diphosphate (R00336, EC 3.1.7.2). Catalysed by GTP diphosphokinase / guanosine-3',5'-bis(diphosphate) 3'-diphosphatase: IX49_01055.
GTP => 3',5'-Cyclic GMP. GTP <=> 3',5'-Cyclic GMP + Diphosphate (R00434, EC 4.6.1.1). Catalysed by adenylate cyclase: IX49_05645.
IDP <=> ITP. ATP + IDP <=> ADP + ITP (R00722, EC 2.7.4.6). Catalysed by nucleoside-diphosphate kinase: IX49_00990.
ITP => IMP. ITP + H2O <=> IMP + Diphosphate (R00720, EC 3.6.1.66). Catalysed by XTP/dITP diphosphohydrolase: IX49_01310.
alpha-D-Ribose 1-phosphate <=> D-Ribose 5-phosphate (R01057, EC 5.4.2.2). Catalysed by phosphoglucomutase: IX49_12865.
XTP => Xanthosine 5'-phosphate. XTP + H2O <=> Xanthosine 5'-phosphate + Diphosphate (R02720, EC 3.6.1.66). Catalysed by XTP/dITP diphosphohydrolase: IX49_01310.
dIDP <=> dITP. ATP + dIDP <=> ADP + dITP (R03530, EC 2.7.4.6). Catalysed by nucleoside-diphosphate kinase: IX49_00990.
dITP => 2'-Deoxyinosine 5'-phosphate. dITP + H2O <=> 2'-Deoxyinosine 5'-phosphate + Diphosphate (R03531, EC 3.6.1.66). Catalysed by XTP/dITP diphosphohydrolase: IX49_01310.
3'-AMP => Adenosine. 3'-AMP + H2O <=> Adenosine + Orthophosphate (R01562, EC 3.1.3.6). Catalysed by 5'/3'-nucleotidase: IX49_03720.
Guanosine 3'-phosphate => Guanosine. Guanosine 3'-phosphate + H2O <=> Guanosine + Orthophosphate (R02148, EC 3.1.3.6). Catalysed by 5'/3'-nucleotidase: IX49_03720.
Sulfate => Adenylyl sulfate. ATP + Sulfate <=> Diphosphate + Adenylyl sulfate (R00529, EC 2.7.7.4). Catalysed by sulfate adenylyltransferase subunit 1: IX49_09775; sulfate adenylyltransferase subunit 2: IX49_09770.

Modules complete in this genome
De novo purine biosynthesis, PRPP + glutamine => IMP (M00048)
Adenine ribonucleotide biosynthesis, IMP => ADP,ATP (M00049)
Guanine ribonucleotide biosynthesis, IMP => GDP,GTP (M00050)
Deoxyribonucleotide biosynthesis, ADP/GDP/CDP/UDP => dATP/dGTP/dCTP/dUTP (M00053)
PRPP biosynthesis, ribose-5P => PRPP (M00005)
